Cofactor and Prosthetic Group Biosynthesis in Agarivorans gilvus WH0801
Subsystem of EMBL GEMs Agarivorans gilvus WH0801, a genome-scale metabolic model of Agarivorans gilvus WH0801. It holds 157 reactions and 151 genes.
The model file names no subsystems; reactions are grouped by the subsystem or pathway that their identifiers have in BiGG, VMH, KEGG or MetaCyc, so a group may be only a fragment of its pathway.

reaction | equation | compartment | EC | gene rule | PMID
4-amino-4-deoxychorismate synthase | Chorismate + L-Glutamine => 4-amino-4-deoxychorismate + L-Glutamate | cytosol | 2.6.1.85 | WP_055731482.1 and WP_055732928.1 | -
4-aminobenzoate synthase | 4-amino-4-deoxychorismate => 4-Aminobenzoate + H+ + Pyruvate | cytosol | 4.1.3.38 | WP_055731542.1 or WP_083481458.1 | -
Dihydropteroate synthase | 4-Aminobenzoate + 6-hydroxymethyl-dihydropterin pyrophosphate => Dihydropteroate + Diphosphate | cytosol | 2.5.1.15 | WP_055732437.1 | -
Dihydrofolate synthase | ATP + Dihydropteroate + L-Glutamate => ADP + 7,8-Dihydrofolate + H+ + Phosphate | cytosol | 6.3.2.17 | WP_055732029.1 | -
Dihydrofolate reductase | 7,8-Dihydrofolate + H+ + NADPH <=> NADP+ + 5,6,7,8-Tetrahydrofolate | cytosol | 1.5.1.3 | WP_055734029.1 | -
Gamma-glutamylcysteine synthetase | ATP + L-Cysteine + L-Glutamate => ADP + Gamma-L-Glutamyl-L-cysteine + H+ + Phosphate | cytosol | 6.3.2.2 | WP_055732335.1 | -
Glutathione synthetase | ATP + Gamma-L-Glutamyl-L-cysteine + Glycine => ADP + Reduced glutathione + H+ + Phosphate | cytosol | 6.3.2.3 | - | -
Formaldehyde glutathione ligase (spontaneous) | Formaldehyde + Reduced glutathione <=> Hydroxymethylglutathione | cytosol | 4.4.1.22 | none (spontaneous) | -
Formaldehyde dehydrogenase | Hydroxymethylglutathione + NAD+ <=> S-Formylglutathione + H+ + NADH | cytosol | 1.1.1, 1.1.1.284 | WP_055734287.1 | -
S-Formylglutathione hydralase | S-Formylglutathione + H2O => Formate + Reduced glutathione + H+ | cytosol | 3.1.2.12 | WP_055734286.1 | -
Glutathione oxidoreductase | Oxidized glutathione + H+ + NADPH <=> 2 Reduced glutathione + NADP+ | cytosol | 1.8.1.7 | WP_055733832.1 | -
Glutamyl-tRNA synthetase | ATP + L-Glutamate + TRNA (Glu) => AMP + L-Glutamyl-tRNA(Glu) + Diphosphate | cytosol | 6.1.1.24 | WP_055734116.1 or WP_055734711.1 | -
Glutamyl-tRNA reductase | L-Glutamyl-tRNA(Glu) + H+ + NADPH => L-Glutamate 1-semialdehyde + NADP+ + TRNA (Glu) | cytosol | 1.2.1.70 | WP_055732276.1 | -
Glutamate-1-semialdehyde aminotransferase | L-Glutamate 1-semialdehyde <=> 5-Amino-4-oxopentanoate | cytosol | 5.4.3.8 | WP_055734122.1 | -
Porphobilinogen synthase | 2 5-Amino-4-oxopentanoate => H+ + 2 H2O + Porphobilinogen | cytosol | 4.2.1.24 | WP_055735051.1 | -
Hydroxymethylbilane synthase | H2O + 4 Porphobilinogen => Hydroxymethylbilane + 4 Ammonium | cytosol | 4.3.1.8 | WP_083481609.1 | -
Uroporphyrinogen-III synthase | Hydroxymethylbilane => H2O + Uroporphyrinogen III | cytosol | 4.2.1.75 | WP_083481608.1 | -
Uroporphyrinogen methyltransferase | 2 S-Adenosyl-L-methionine + Uroporphyrinogen III => 2 S-Adenosyl-L-homocysteine + Dihydrosirohydrochlorin + H+ | cytosol | 2.1.1.107 | WP_055733349.1 or WP_055733648.1 | -
Sirohydrochlorin dehydrogenase (NAD) | Dihydrosirohydrochlorin + NAD+ => H+ + NADH + Sirohydrochlorin | cytosol | 1.3.1.76 | WP_055733349.1 | -
Sirohydrochlorin ferrochelatase | Fe2+ + Sirohydrochlorin => 3 H+ + Siroheme | cytosol | 4.99.1.4 | WP_055733349.1 | -
Uroporphyrinogen decarboxylase (uroporphyrinogen III) | 4 H+ + Uroporphyrinogen III => 4 CO2 + Coproporphyrinogen III | cytosol | 4.1.1.37 | WP_055733917.1 | -
Coproporphyrinogen oxidase (O2 required) | Coproporphyrinogen III + 2 H+ + O2 => 2 CO2 + 2 H2O + Protoporphyrinogen IX | cytosol | 1.3.3.3 | WP_055733673.1 or WP_055734960.1 | -
Protoporphyrinogen oxidase (aerobic) | 1.5 O2 + Protoporphyrinogen IX => 3 H2O + Protoporphyrin | cytosol | 1.3.3.4 | WP_055735044.1 or WP_083481505.1 | -
Ferrochelatase | Fe2+ + Protoporphyrin => 2 H+ + Protoheme | cytosol | 4.99.1.1 | WP_055731852.1 | -
Heme O synthase | Farnesyl diphosphate + H2O + Protoheme => Heme O + Diphosphate | cytosol | 2.5.1.- | WP_055733858.1 | -
Protoporphyrinogen oxidase (anaerobic) | 3 Fumarate + Protoporphyrinogen IX => Protoporphyrin + 3 Succinate | cytosol | 1.3.3.4 | WP_055735044.1 | -
Oxygen Independent coproporphyrinogen-III oxidase | 2 S-Adenosyl-L-methionine + Coproporphyrinogen III => 2 CO2 + 2 5'-Deoxyadenosine + 2 L-Methionine + Protoporphyrinogen IX | cytosol | 1.3.99.22 | WP_055733668.1 or WP_055734368.1 | -
5'-deoxyadenosine nuclosidase | 5'-Deoxyadenosine + H2O => 5'-deoxyribose + Adenine | cytosol | - | WP_055734131.1 | -
O-Phospho-4-hydroxy-L-threonine:2-oxoglutarate aminotransferase | L-Glutamate + 2-Oxo-3-hydroxy-4-phosphobutanoate <=> 2-Oxoglutarate + O-Phospho-4-hydroxy-L-threonine | cytosol | 2.6.1.52 | WP_055732215.1 | -
2-oxoglutarate decarboxylase | 2-Oxoglutarate + H+ + Thiamine diphosphate => CO2 + Succinate semialdehyde-thiamin diphosphate anion | cytosol | 4.1.1.71 | WP_083481622.1 | -
2-succinyl-6-hydroxy-2,4-cyclohexadiene 1-carboxylate synthase | Isochorismate + Succinate semialdehyde-thiamin diphosphate anion => 2-Succinyl-6-hydroxy-2,4-cyclohexadiene-1-carboxylate + Pyruvate + Thiamine diphosphate | cytosol | - | WP_083481622.1 | -
O-succinylbenzoate-CoA synthase | 2-Succinyl-6-hydroxy-2,4-cyclohexadiene-1-carboxylate => H2O + O-Succinylbenzoate | cytosol | 4.2.1.113 | WP_055733731.1 | -
O-succinylbenzoate-CoA ligase | ATP + CoA + O-Succinylbenzoate => AMP + Diphosphate + O-Succinylbenzoyl-CoA | cytosol | 6.2.1.26 | WP_055733691.1 | -
1,4-dihydroxy-2-napthoyl-CoA synthase | H+ + O-Succinylbenzoyl-CoA => 1,4-dihydroxy-2-napthoyl-CoA + H2O | cytosol | - | WP_055733732.1 | -
1,4-dihydroxy-2-napthoyl-CoA thioesterase | 1,4-dihydroxy-2-napthoyl-CoA + H2O => CoA + 1,4-Dihydroxy-2-naphthoate + H+ | cytosol | - | WP_055731793.1 | -
1,4-dihydroxy-2-naphthoate octaprenyltransferase | 1,4-Dihydroxy-2-naphthoate + All-trans-Octaprenyl diphosphate => 2-Demethylmenaquinone 8 + CO2 + H+ + Diphosphate | cytosol | - | WP_055733736.1 | -
S-adenosylmethione:2-demethylmenaquinone methyltransferase | 2-Demethylmenaquinone 8 + S-Adenosyl-L-methionine => S-Adenosyl-L-homocysteine + H+ + Menaquinone 8 | cytosol | - | WP_055733551.1 or WP_055733867.1 | -
1,4-dihydroxy-2-naphthoate octaprenyltransferase | 1,4-Dihydroxy-2-naphthoate + H+ + All-trans-Octaprenyl diphosphate => 2-Demethylmenaquinol 8 + CO2 + Diphosphate | cytosol | 2.5.1.74 | WP_055733736.1 | -
S-adenosylmethione:2-demthylmenaquinole methyltransferase (menaquinone 8) | 2-Demethylmenaquinol 8 + S-Adenosyl-L-methionine => S-Adenosyl-L-homocysteine + H+ + Menaquinol 8 | cytosol | 2.1.1.163 | WP_055733551.1 | -
Naphthoate synthase | O-Succinylbenzoyl-CoA => CoA + 1,4-Dihydroxy-2-naphthoate | cytosol | 4.1.3.36 | WP_055733145.1 or WP_055733732.1 | -
2-succinyl-5-enolpyruvyl-6-hydroxy-3-cyclohexene-1-carboxylate synthase | 2-Oxoglutarate + H+ + Isochorismate => 2-succinyl-5-enolpyruvyl-6-hydroxy-3-cyclohexene-1-carboxylate + CO2 | cytosol | 2.2.1.9 | WP_083481622.1 | -
2-succinyl-6-hydroxy-2,4-cyclohexadiene 1-carboxylate synthase | 2-succinyl-5-enolpyruvyl-6-hydroxy-3-cyclohexene-1-carboxylate => 2-Succinyl-6-hydroxy-2,4-cyclohexadiene-1-carboxylate + Pyruvate | cytosol | 4.2.99.20 | WP_055733733.1 | -
4-Hydroxy-L-threonine synthase | H2O + O-Phospho-4-hydroxy-L-threonine => 4-Hydroxy-L-threonine + Phosphate | cytosol | 4.2.3.1 | WP_055732742.1 | -
4-Hydroxy-L-threonine kinase | 4-Hydroxy-L-threonine + ATP => ADP + H+ + O-Phospho-4-hydroxy-L-threonine | cytosol | 2.7.1 | WP_055732743.1 | -
Pyridoxine 5'-phosphate synthase | 1-deoxy-D-xylulose 5-phosphate + NAD+ + O-Phospho-4-hydroxy-L-threonine => CO2 + H+ + 2 H2O + NADH + Pyridoxine 5'-phosphate + Phosphate | cytosol | - | WP_055732357.1 and WP_055734033.1 | -
Pyridoxine 5'-phosphate oxidase | O2 + Pyridoxine 5'-phosphate => Hydrogen peroxide + Pyridoxal 5'-phosphate | cytosol | 1.4.3.5 | WP_055734014.1 | -
D-alanine transaminase | D-Alanine + Pyridoxal 5'-phosphate => Pyridoxamine 5'-phosphate + Pyruvate | cytosol | - | WP_055732320.1 or WP_055732419.1 or (WP_055732320.1 and WP_055732419.1) | -
Hypothetical enyme | H2O + Pyridoxamine 5'-phosphate => Phosphate + Pyridoxamine | cytosol | 3.1.3.74 | WP_055731425.1 or WP_055734452.1 | -
Pyridoxamine kinase | ATP + Pyridoxamine => ADP + H+ + Pyridoxamine 5'-phosphate | cytosol | 2.7.1.35 | WP_055733358.1 | -
Pyridoxamine 5'-phosphate oxidase | H2O + O2 + Pyridoxamine 5'-phosphate => Hydrogen peroxide + Ammonium + Pyridoxal 5'-phosphate | cytosol | 1.4.3.5 | WP_055734014.1 | -
Alanine transaminase | L-Alanine + Pyridoxal 5'-phosphate => Pyridoxamine 5'-phosphate + Pyruvate | cytosol | - | WP_055732320.1 or WP_055732419.1 or (WP_055732320.1 and WP_055732419.1) | -
Pyridoxal 5-phosphate phosphatase | H2O + Pyridoxal 5'-phosphate => Phosphate + Pyridoxal | cytosol | 3.1.3.74 | WP_055731425.1 or WP_055733226.1 or WP_055733358.1 or WP_055734452.1 | -
Pyridoxal kinase | ATP + Pyridoxal => ADP + H+ + Pyridoxal 5'-phosphate | cytosol | 2.7.1.35 | WP_055733358.1 | -
Pyridoxine 5-phosphate phosphatase | H2O + Pyridoxine 5'-phosphate => Phosphate + Pyridoxine | cytosol | 3.1.3.74 | WP_055731425.1 or WP_055733358.1 or WP_055734452.1 | -
Pyridoxine kinase | ATP + Pyridoxine => ADP + H+ + Pyridoxine 5'-phosphate | cytosol | 2.7.1.35 | WP_055733358.1 | -
4-amino-2-methyl-5-phosphomethylpyrimidine synthetase | 5-amino-1-(5-phospho-D-ribosyl)imidazole + H2O => 4-Amino-2-methyl-5-phosphomethylpyrimidine + 2 Formate + 4 H+ | cytosol | - | WP_055733738.1 | -
Phosphomethylpyrimidine kinase | 4-Amino-2-methyl-5-phosphomethylpyrimidine + ATP => 2-Methyl-4-amino-5-hydroxymethylpyrimidine diphosphate + ADP | cytosol | 2.7.4.7 | - | -
2-Methyl-4-amino-5-hydroxymethylpyrimidine diphosphatase | 2-Methyl-4-amino-5-hydroxymethylpyrimidine diphosphate + H2O => 4-Amino-2-methyl-5-phosphomethylpyrimidine + H+ + Phosphate | cytosol | - | WP_055733226.1 | -
Thiamine-phosphate diphosphorylase | 2-Methyl-4-amino-5-hydroxymethylpyrimidine diphosphate + 4-Methyl-5-(2-phosphoethyl)-thiazole + H+ => Diphosphate + Thiamin monophosphate | cytosol | 2.5.1.3 | WP_055733739.1 | -
Thiamine-phosphate kinase | ATP + Thiamin monophosphate => ADP + Thiamine diphosphate | cytosol | 2.7.4.16 | WP_055732401.1 or WP_055732413.1 | -
4-amino-2-methyl-5-phosphomethylpyrimidine synthetase | 5-amino-1-(5-phospho-D-ribosyl)imidazole + H2O + NAD+ => 4-Amino-2-methyl-5-phosphomethylpyrimidine + 2 Formate + 3 H+ + NADH | cytosol | - | WP_055733738.1 | -
Aspartate 1-decarboxylase | L-Aspartate + H+ => Beta-Alanine + CO2 | cytosol | 4.1.1.15 | WP_055734111.1 or WP_055734541.1 | -
Pantothenate synthase | Beta-Alanine + ATP + (R)-Pantoate => AMP + H+ + (R)-Pantothenate + Diphosphate | cytosol | 6.3.2.1 | WP_055734112.1 | -
Pantothenate kinase | ATP + (R)-Pantothenate => D-4'-Phosphopantothenate + ADP + H+ | cytosol | 2.7.1.33 | WP_055732962.1 | -
Phosphopantothenate-cysteine ligase | D-4'-Phosphopantothenate + CTP + L-Cysteine => N-((R)-4-Phosphopantothenoyl)-L-cysteine + CMP + H+ + Diphosphate | cytosol | 6.3.2.5 | WP_055733593.1 | -
Phosphopantothenoylcysteine decarboxylase | N-((R)-4-Phosphopantothenoyl)-L-cysteine + H+ => CO2 + Pantetheine 4'-phosphate | cytosol | 4.1.1.36 | WP_055733593.1 | -
Pantetheine-phosphate adenylyltransferase | ATP + H+ + Pantetheine 4'-phosphate => Dephospho-CoA + Diphosphate | cytosol | 2.7.7.3 | WP_055733599.1 | -
Dephospho-CoA kinase | ATP + Dephospho-CoA => ADP + CoA + H+ | cytosol | 2.7.1.24 | WP_055731347.1 or WP_055732788.1 | -
L-aspartate oxidase | L-Aspartate + Fumarate => H+ + Iminoaspartate + Succinate | cytosol | 1.5.99 | - | -
Quinolinate synthase | Dihydroxyacetone phosphate + Iminoaspartate => 2 H2O + Phosphate + Quinolinate | cytosol | 2.5.1.72 | WP_055731787.1 | -
Nicotinate-nucleotide diphosphorylase (carboxylating) | 2 H+ + 5-Phospho-alpha-D-ribose 1-diphosphate + Quinolinate => CO2 + Nicotinate D-ribonucleotide + Diphosphate | cytosol | 2.4.2.19 | WP_055732783.1 | -
Biotin synthase (ala-L producing) | L-Cysteine + Dethiobiotin => L-Alanine + Biotin + 2 H+ | cytosol | - | WP_055731767.1 | -
Biotin synthase | Dethiobiotin + 2 Sulfur <=> Biotin + Hydrogen sulfide | cytosol | 2.8.1.6 | - | -
Biotin synthase | S-Adenosyl-L-methionine + Dethiobiotin + Sulfur => Biotin + 5'-Deoxyadenosine + H+ + L-Methionine | cytosol | 2.8.1.6 | WP_055731767.1 | -
Cobinamide adenyltransferase | ATP + Cobinamide + H+ <=> Adenosyl cobinamide + Inorganic triphosphate | cytosol | 2.5.1.17 | WP_055731555.1 | -
Cob(I)alamin adenosyltransferase | ATP + Cob(I)alamin + H+ <=> Adenosylcobalamin + Inorganic triphosphate | cytosol | 2.5.1.17 | WP_055731555.1 | -
Cobinamide adenyltransferase | ATP + Cobinamide + H2O => Adenosyl cobinamide + Phosphate + Diphosphate | cytosol | - | WP_055731555.1 | -
Cob(I)alamin adenosyltransferase | ATP + Cob(I)alamin + H2O => Adenosylcobalamin + Phosphate + Diphosphate | cytosol | 2.5.1.17 | WP_055731555.1 | -
Chorismate pyruvate lyase | Chorismate => 4-Hydroxybenzoate + Pyruvate | cytosol | 4.1.3.40 | WP_083481633.1 | -
Hydroxybenzoate octaprenyltransferase | 4-Hydroxybenzoate + All-trans-Octaprenyl diphosphate => 3-Octaprenyl-4-hydroxybenzoate + Diphosphate | cytosol | 2.5.1.39 | WP_083481762.1 | -
Octaprenyl-hydroxybenzoate decarboxylase | 3-Octaprenyl-4-hydroxybenzoate + H+ => 2-Octaprenylphenol + CO2 | cytosol | 4.1.1.98 | WP_055733644.1 | -
2-Octaprenylphenol hydroxylase | 2-Octaprenylphenol + 0.5 O2 => 2-Octaprenyl-6-hydroxyphenol | cytosol | - | WP_055733553.1 | -
Cyclic pyranopterin monophosphate synthase | GTP + H2O => Cyclic pyranopterin monophosphate + Diphosphate | cytosol | 4.1.99.18 | WP_055731519.1 and WP_055731525.1 | -
Molybdopterin synthase | Cyclic pyranopterin monophosphate + Cu2+ + 2 MoaD Protein with thiocarboxylate => 5 H+ + 2 MoaD Protein with carboxylate + Molybdopterin | cytosol | - | WP_055731526.1 and WP_055731527.1 | -
Molybdopterin synthase sulfurylase | ATP + H+ + MoaD Protein with carboxylate => MoaD Protein with bound AMP + Diphosphate | cytosol | - | WP_055735023.1 | -
MoaD sulfuration (nadh, assumed) | IscS with bound sulfur + MoaD Protein with bound AMP + NADH => AMP + IscS sulfur acceptor protein + MoaD Protein with thiocarboxylate + NAD+ | cytosol | - | WP_055731526.1 and WP_055734855.1 | -
ISC Cysteine desulfuration | L-Cysteine + IscS sulfur acceptor protein => L-Alanine + IscS with bound sulfur | cytosol | - | WP_055731597.1 or WP_055734855.1 | -
ISC [2Fe-2S] regeneration | [2Fe-1S] desulfurated iron-sulfur cluster + IscS with bound sulfur + IscU scaffold protein => 4 H+ + IscS sulfur acceptor protein + IscU with bound [2Fe-2S] cluster | cytosol | - | (WP_055731596.1 and WP_055731597.1) or (WP_055734855.1 and WP_055734856.1) | -
ISC [2Fe-2S] Synthesis II | FADH2 + 2 Fe2+ + 2 IscS with bound sulfur + IscU with bound [2Fe-2S] cluster => FAD + 6 H+ + 2 IscS sulfur acceptor protein + IscU with two bound [2Fe-2S] clusters | cytosol | - | (WP_055731596.1 and WP_055731597.1) or (WP_055734855.1 and WP_055734856.1 and WP_055735054.1) | -
ISC [4Fe-4S] Reduction | FADH2 + 2 H+ + IscU with two bound [2Fe-2S] clusters => FAD + IscU with bound [4Fe-4S] cluster | cytosol | - | WP_055734856.1 or (WP_055731596.1 and WP_055731597.1) | -
ISC [4Fe-4S] Transfer | 4 H+ + IscU with bound [4Fe-4S] cluster => [4Fe-4S] iron-sulfur cluster + IscU scaffold protein | cytosol | - | (WP_055731596.1 and WP_055731597.1) or (WP_055734856.1 and WP_055734857.1) | -
Lipoate synthase | [4Fe-4S] iron-sulfur cluster + 2 S-Adenosyl-L-methionine + H+ + NAD+ + Octanoate (protein bound) => [2Fe-2S] iron-sulfur cluster + 2 5'-Deoxyadenosine + 2 Fe2+ + Lipoate (protein bound) + 2 L-Methionine + NADH | cytosol | - | WP_055732301.1 | -
Biotin synthase | [2Fe-2S] iron-sulfur cluster + S-Adenosyl-L-methionine + Dethiobiotin => [2Fe-1S] desulfurated iron-sulfur cluster + Biotin + 5'-Deoxyadenosine + H+ + L-Methionine | cytosol | - | WP_055731767.1 | -
ISC [2Fe-2S] Transfer | 4 H+ + IscU with bound [2Fe-2S] cluster => [2Fe-2S] iron-sulfur cluster + IscU scaffold protein | cytosol | - | (WP_055731596.1 and WP_055731597.1) or (WP_055734856.1 and WP_055734857.1) | -
Thiazole phosphate synthesis | ATP + Dehydroglycine + 1-deoxy-D-xylulose 5-phosphate + H+ + IscS with bound sulfur + NADPH => 4-Methyl-5-(2-phosphoethyl)-thiazole + AMP + CO2 + 2 H2O + IscS sulfur acceptor protein + NADP+ + Diphosphate | cytosol | - | WP_055732401.1 and WP_055733740.1 and WP_055733743.1 and WP_055734855.1 and WP_083481623.1 | -
Molybdopterin adenylyltransferase | ATP + H+ + Molybdopterin => Adenylated molybdopterin + Diphosphate | cytosol | 2.7.7.75 | WP_055731524.1 | -
Bis-molybdenum cofactor synthase | Molybdenum cofactor + Adenylated molybdopterin => AMP + Bis-molybdenum cofactor + Cu2+ | cytosol | - | WP_055731528.1 | -
Bis-molybdopterin guanine dinucleotide synthase (single GDP) | Bis-molybdenum cofactor + GTP + H+ => Bis-molybdopterin mono-guanine dinucleotide + Diphosphate | cytosol | - | WP_055731523.1 or (WP_055731523.1 and WP_055731752.1) | -
Bis-molybdopterin guanine dinucleotide synthase | Bis-molybdopterin mono-guanine dinucleotide + GTP + H+ => Bis-molybdopterin guanine dinucleotide + Diphosphate | cytosol | - | WP_055731523.1 or (WP_055731523.1 and WP_055731752.1) | -
Molybdenum cofactor synthase | 2 H+ + Molybdate + Adenylated molybdopterin => AMP + Cu2+ + H2O + Molybdenum cofactor | cytosol | - | WP_055731528.1 | -
3,4-Dihydroxy-2-butanone-4-phosphate synthase | D-Ribulose 5-phosphate => 3,4-dihydroxy-2-butanone 4-phosphate + Formate + H+ | cytosol | 4.1.99.12 | WP_055732416.1 or WP_055734433.1 or WP_055734554.1 | -
Riboflavin synthase | 4-(1-D-Ribitylamino)-5-aminouracil + 3,4-dihydroxy-2-butanone 4-phosphate => 6,7-Dimethyl-8-(1-D-ribityl)lumazine + 2 H2O + Phosphate | cytosol | 2.5.1.78 | WP_055731640.1 or WP_055732415.1 | -
Riboflavin synthase | 2 6,7-Dimethyl-8-(1-D-ribityl)lumazine => 4-(1-D-Ribitylamino)-5-aminouracil + Riboflavin | cytosol | 2.5.1.9 | WP_055732415.1 or WP_055732417.1 | -
Flavin reductase | H+ + NADPH + Riboflavin => NADP+ + Reduced riboflavin | cytosol | 1.5.1.41 | WP_055733646.1 or WP_055733945.1 or (WP_055734094.1 and WP_055734095.1) | -
Flavin reductase (NAD) | H+ + NADH + Riboflavin => NAD+ + Reduced riboflavin | cytosol | 1.5.1.41 | WP_055733646.1 or WP_055733945.1 | -
Riboflavin kinase | ATP + Riboflavin => ADP + FMN + H+ | cytosol | 2.7.1.26 | WP_055734416.1 | -
FMN adenylyltransferase | ATP + FMN + H+ => FAD + Diphosphate | cytosol | 2.7.7.2 | WP_055734416.1 | -
FMN reductase | FMN + H+ + NADH => Reduced FMN + NAD+ | cytosol | 1.5.1.42 | WP_055733646.1 or WP_055734779.1 | -
FMN reductase | FMN + H+ + NADPH => Reduced FMN + NADP+ | cytosol | 1.5.1.39 | WP_055733646.1 or (WP_055734094.1 and WP_055734095.1) | -
1-Deoxy-D-xylulose kinase | ATP + 1-deoxy-D-xylulose => ADP + 1-deoxy-D-xylulose 5-phosphate + H+ | cytosol | 2.7.1 | WP_055733750.1 | -
1-deoxy-D-xylulose reductoisomerase | 1-deoxy-D-xylulose 5-phosphate + H+ + NADPH => 2-C-methyl-D-erythritol 4-phosphate + NADP+ | cytosol | 1.1.1.267 | - | -
2-C-methyl-D-erythritol 4-phosphate cytidylyltransferase | 2-C-methyl-D-erythritol 4-phosphate + CTP + H+ => 4-(cytidine 5'-diphospho)-2-C-methyl-D-erythritol + Diphosphate | cytosol | 2.7.7.60 | WP_055732348.1 | -
4-(cytidine 5'-diphospho)-2-C-methyl-D-erythritol kinase | 4-(cytidine 5'-diphospho)-2-C-methyl-D-erythritol + ATP => 2-phospho-4-(cytidine 5'-diphospho)-2-C-methyl-D-erythritol + ADP + H+ | cytosol | 2.7.1.148 | WP_055732278.1 | -
2-C-methyl-D-erythritol 2,4-cyclodiphosphate synthase | 2-phospho-4-(cytidine 5'-diphospho)-2-C-methyl-D-erythritol => 2-C-methyl-D-erythritol 2,4-cyclodiphosphate + CMP | cytosol | 4.6.1.12 | WP_055732347.1 | -
2C-methyl-D-erythritol 2,4 cyclodiphosphate dehydratase | 2-C-methyl-D-erythritol 2,4-cyclodiphosphate + NADH => 1-hydroxy-2-methyl-2-(E)-butenyl 4-diphosphate + H2O + NAD+ | cytosol | - | WP_055734274.1 | -
1-hydroxy-2-methyl-2-(E)-butenyl 4-diphosphate reductase (dmpp) | H+ + 1-hydroxy-2-methyl-2-(E)-butenyl 4-diphosphate + NADH => Dimethylallyl diphosphate + H2O + NAD+ | cytosol | 1.17.1.2 | WP_055732076.1 or WP_055734420.1 | -
Dimethylallyltranstransferase | Dimethylallyl diphosphate + Isopentenyl diphosphate => Geranyl diphosphate + Diphosphate | cytosol | 2.5.1.1 | WP_055732405.1 | -
Geranyltranstransferase | Geranyl diphosphate + Isopentenyl diphosphate => Farnesyl diphosphate + Diphosphate | cytosol | 2.5.1.10 | WP_055732405.1 | -
Octaprenyl pyrophosphate synthase | Farnesyl diphosphate + 5 Isopentenyl diphosphate => All-trans-Octaprenyl diphosphate + 5 Diphosphate | cytosol | 2.5.1.90 | WP_055734024.1 | -
Undecaprenyl diphosphate synthase | Farnesyl diphosphate + 8 Isopentenyl diphosphate => 8 Diphosphate + Undecaprenyl diphosphate | cytosol | 2.5.1, 2.5.1.31, 2.5.1. | WP_055734910.1 | -
1-hydroxy-2-methyl-2-(E)-butenyl 4-diphosphate reductase (ipdp) | H+ + 1-hydroxy-2-methyl-2-(E)-butenyl 4-diphosphate + NADH => H2O + Isopentenyl diphosphate + NAD+ | cytosol | 1.17.1.2 | WP_055732076.1 or WP_055734420.1 | -
Thiazole phosphate synthesis | ATP + L-Cysteine + 1-deoxy-D-xylulose 5-phosphate + L-Tyrosine => 4-Methyl-5-(2-phosphoethyl)-thiazole + L-Alanine + AMP + CO2 + H+ + H2O + Diphosphate + 4-Hydroxy-benzyl alcohol | cytosol | - | WP_055732413.1 or (WP_055732401.1 and WP_055732530.1 and WP_055733740.1 and WP_055733742.1 and WP_055733743.1) or (WP_055732401.1 and WP_055733740.1 and WP_055733742.1 and WP_055733743.1 and WP_055734855.1 and WP_083481623.1) | -
Erythrose 4-phosphate dehydrogenase | D-Erythrose 4-phosphate + H2O + NAD+ <=> 4-Phospho-D-erythronate + 2 H+ + NADH | cytosol | 1.2.1.72 | WP_055731782.1 or WP_055732731.1 or WP_055734636.1 | -
Erythronate 4-phosphate (4per) dehydrogenase | 4-Phospho-D-erythronate + NAD+ <=> H+ + NADH + 2-Oxo-3-hydroxy-4-phosphobutanoate | cytosol | 1.1.1.290 | WP_055732034.1 | -
FAD reductase | FAD + H+ + NADH => FADH2 + NAD+ | cytosol | 1.5.1.45 | WP_055733646.1 | -
FAD reductase | FAD + H+ + NADPH => FADH2 + NADP+ | cytosol | 1.5.1.45 | WP_055734094.1 and WP_055734095.1 | -
Fe(III) reduction | FADH2 + 2 Fe3+ => FAD + 2 Fe2+ + 2 H+ | cytosol | - | WP_055733646.1 | -
GDP diphosphokinase | ATP + GDP => AMP + H+ + Guanosine 3',5'-bis(diphosphate) | cytosol | 2.7.6.5 | WP_055732353.1 or WP_055733438.1 | -
Guanosine-3',5'-bis(diphosphate) 3'-diphosphatase | H2O + Guanosine 3',5'-bis(diphosphate) => GDP + Diphosphate | cytosol | 3.1.7.2 | WP_055733438.1 | -
GTP cyclohydrolase I | GTP + H2O => 2-Amino-4-hydroxy-6-(erythro-1,2,3-trihydroxypropyl)dihydropteridine triphosphate + Formate + H+ | cytosol | 3.5.4.16 | WP_055733344.1 or WP_055734137.1 | -
Dihydroneopterin triphosphate pyrophosphatase | 2-Amino-4-hydroxy-6-(erythro-1,2,3-trihydroxypropyl)dihydropteridine triphosphate + H2O => Dihydroneopterin monophosphate + H+ + Diphosphate | cytosol | 3.6.1.67 | WP_055731657.1 or WP_055732791.1 or WP_055733660.1 or WP_055734407.1 | -
Dihydroneopterin monophosphate dephosphorylase | Dihydroneopterin monophosphate + H2O => Dihydroneopterin + Phosphate | cytosol | 3.6.1.- | WP_055731657.1 or WP_055733660.1 or WP_055734407.1 | -
Dihydroneopterin aldolase reversible | Dihydroneopterin <=> 6-hydroxymethyl dihydropterin + Glycolaldehyde | cytosol | 4.1.2.25 | WP_055734220.1 | -
6-hydroxymethyl-dihydropterin pyrophosphokinase | 6-hydroxymethyl dihydropterin + ATP => 6-hydroxymethyl-dihydropterin pyrophosphate + AMP + H+ | cytosol | 2.7.6.3 | WP_055734114.1 or WP_055734221.1 | -
GTP cyclohydrolase II (25drapp) | GTP + 3 H2O => 2,5-Diamino-6-(ribosylamino)-4-(3H)-pyrimidinone 5'-phosphate + Formate + 2 H+ + Diphosphate | cytosol | 3.5.4.25 | WP_055734554.1 | -
Diaminohydroxyphosphoribosylaminopryrimidine deaminase (25drapp) | 2,5-Diamino-6-(ribosylamino)-4-(3H)-pyrimidinone 5'-phosphate + H+ + H2O => 5-Amino-6-(5'-phosphoribosylamino)uracil + Ammonium | cytosol | 3.5.4.26 | WP_055734971.1 | -
5-amino-6-(5-phosphoribosylamino)uracil reductase | 5-Amino-6-(5'-phosphoribosylamino)uracil + H+ + NADPH => 5-Amino-6-(5'-phosphoribitylamino)uracil + NADP+ | cytosol | 1.1.1.193 | WP_055734971.1 | -
Pyrimidine phosphatase | 5-Amino-6-(5'-phosphoribitylamino)uracil + H2O => 4-(1-D-Ribitylamino)-5-aminouracil + Phosphate | cytosol | 3.1.3.- | WP_055732745.1 | -
GTP diphosphokinase | ATP + GTP => AMP + Guanosine 3'-diphosphate 5'-triphosphate + H+ | cytosol | 2.7.6.5 | WP_055732353.1 | -
Guanosine 3'-diphosphate 5'-triphosphate 3'-diphosphatase | Guanosine 3'-diphosphate 5'-triphosphate + H2O => GTP + Diphosphate | cytosol | 3.1.7.2 | WP_055733438.1 | -
Guanosine-5'-triphosphate,3'-diphosphate diphosphatase | Guanosine 3'-diphosphate 5'-triphosphate + H2O => H+ + Phosphate + Guanosine 3',5'-bis(diphosphate) | cytosol | 3.6.1.40 | WP_055733026.1 or WP_083481607.1 | -
Hydroxyethylthiazole kinase | 4-Methyl-5-(2-hydroxyethyl)-thiazole + ATP => 4-Methyl-5-(2-phosphoethyl)-thiazole + ADP + H+ | cytosol | 2.7.1.50 | - | -
Hydroxymethylpyrimidine kinase (ATP) | 4-Amino-5-hydroxymethyl-2-methylpyrimidine + ATP => 4-Amino-2-methyl-5-phosphomethylpyrimidine + ADP + H+ | cytosol | 2.7.1.49 | WP_055733358.1 or WP_055734704.1 | -
Isochorismate synthase | Chorismate <=> Isochorismate | cytosol | 5.4.4.2 | WP_055733735.1 | -
Lipoyl(octanoyl) transferase | H+ + Octanoyl-ACP (n-C8:0ACP) => Acyl carrier protein + Octanoate (protein bound) | cytosol | - | WP_055732300.1 | -
3-methyl-2-oxobutanoate hydroxymethyltransferase | 3-Methyl-2-oxobutanoate + H2O + 5,10-Methylenetetrahydrofolate => 2-Dehydropantoate + 5,6,7,8-Tetrahydrofolate | cytosol | 2.1.2.11 | WP_055734113.1 | -
2-dehydropantoate 2-reductase | 2-Dehydropantoate + H+ + NADPH => NADP+ + (R)-Pantoate | cytosol | 1.1.1.169 | WP_055733079.1 or WP_083481530.1 | -
NAD diphosphatase | H2O + NAD+ => AMP + 2 H+ + NMN | cytosol | 3.6.1.9 | WP_055733916.1 or WP_055734707.1 | -
Nicotinamide-nucleotide adenylyltransferase | ATP + H+ + NMN => NAD+ + Diphosphate | cytosol | 2.7.7.18 | WP_055732293.1 or WP_083481708.1 | -
NAD kinase | ATP + NAD+ => ADP + H+ + NADP+ | cytosol | 2.7.1.23 | WP_055734972.1 | -
NAD synthase (nh3) | ATP + Deamino-NAD+ + Ammonium => AMP + H+ + NAD+ + Diphosphate | cytosol | 6.3.1.5 | WP_055733463.1 or WP_055734331.1 | -
Nmn hydrolysis | H2O + NMN => Phosphate + N Ribosylnicotinamide C11H15N2O5 | extracellular space | 3.1.3.5 | WP_055734095.1 | -
Nicotinamidase | H2O + Nicotinamide => Nicotinate + Ammonium | cytosol | 3.5.1.19 | WP_055731677.1 or WP_055732471.1 | -
Nicotinic acid mononucleotide pyrophosphorylase | ATP + H2O + Nicotinate + 5-Phospho-alpha-D-ribose 1-diphosphate => ADP + Nicotinate D-ribonucleotide + Phosphate + Diphosphate | cytosol | 6.3.4.21 | WP_055732472.1 | -
Octanoate non-lipoylated apo domain ligase | ATP + H+ + Octanoate (n-C8:0) => AMP + Octanoate (protein bound) + Diphosphate | cytosol | - | WP_083481672.1 | -
Thiamine kinase | ATP + Thiamin => ADP + H+ + Thiamin monophosphate | cytosol | 2.7.1.89 | - | -
Tyrosine lyase | S-Adenosyl-L-methionine + NADPH + L-Tyrosine => P-Cresol + 5'-Deoxyadenosine + Dehydroglycine + H+ + L-Methionine + NADP+ | cytosol | 4.1.99.19 | WP_055733742.1 | -

Genes: WP_055733226.1, WP_055732743.1, WP_055732742.1, WP_055734131.1, WP_055731542.1, WP_083481458.1, WP_055731482.1, WP_055732928.1, WP_055732320.1, WP_055732419.1, WP_055733551.1, WP_055733867.1, WP_055733738.1, WP_055734971.1, WP_055734111.1, WP_055734541.1, WP_055731528.1, WP_055731523.1, WP_055731752.1, WP_055731767.1, WP_055731555.1, WP_055732278.1, WP_083481633.1, WP_055731519.1, WP_055731525.1, WP_055733673.1, WP_055734960.1, WP_055733668.1, WP_055734368.1, WP_055732416.1, WP_055734433.1, WP_055734554.1, WP_055734029.1, WP_055732029.1, WP_055733736.1, WP_055733732.1, WP_055731793.1, WP_055734220.1, WP_055732437.1, WP_055732405.1, WP_055732076.1, WP_055734420.1, WP_055731657.1, WP_055733660.1, WP_055734407.1, WP_055732791.1, WP_055731347.1, WP_055732788.1, WP_055733079.1, WP_083481530.1, WP_055733750.1, WP_055731782.1, WP_055732731.1, WP_055734636.1, WP_055733646.1, WP_055734094.1, WP_055734095.1, WP_055734287.1, WP_055731852.1, WP_055733945.1, WP_055734416.1, WP_055734779.1, WP_055734122.1, WP_055732353.1, WP_055733438.1, WP_055732335.1, WP_055732276.1, WP_055734116.1, WP_055734711.1, WP_055733832.1, WP_055733344.1, WP_055734137.1, WP_055733026.1, WP_083481607.1, WP_083481762.1, WP_055733858.1, WP_083481609.1, WP_055733358.1, WP_055734704.1, WP_055734114.1, WP_055734221.1, WP_055731425.1, WP_055734452.1, WP_055731596.1, WP_055731597.1, WP_055734855.1, WP_055734856.1, WP_055735054.1, WP_055734857.1, WP_055733735.1, WP_055732300.1, WP_055732301.1, WP_055734274.1, WP_055732347.1, WP_055732348.1, WP_055731526.1, WP_055734113.1, WP_055731524.1, WP_055731527.1, WP_055735023.1, WP_055733916.1, WP_055734707.1, WP_055734972.1, WP_055733463.1, WP_055734331.1, WP_055732472.1, WP_055732293.1, WP_083481708.1, WP_055731677.1, WP_055732471.1, WP_055732783.1, WP_055733145.1, WP_055734024.1, WP_083481672.1, WP_055732215.1, WP_055733644.1, WP_055733553.1, WP_083481622.1, WP_055734112.1, WP_055734014.1, WP_055732357.1, WP_055734033.1, WP_055732034.1, WP_055732745.1, WP_055732962.1, WP_055735051.1, WP_055733593.1, WP_055735044.1, WP_083481505.1, WP_055733599.1, WP_055731787.1, WP_055731640.1, WP_055732415.1, WP_055732417.1, WP_055734286.1, WP_055733733.1, WP_055733349.1, WP_055733691.1, WP_055733731.1, WP_055732413.1, WP_055732401.1, WP_055732530.1, WP_055733740.1, WP_055733742.1, WP_055733743.1, WP_083481623.1, WP_055733739.1, WP_055734910.1, WP_055733648.1, WP_083481608.1, WP_055733917.1